Galactose metabolism in Modestobacter versicolor

Class: Carbohydrate metabolism. Proteins placed by automatic annotation (unreviewed entries).

Member: UDP-glucose 4-epimerase (EC 5.1.3.2). Genes: galE (DMO24_17850, A0A323V7H7)
  UDP-alpha-D-glucose = UDP-alpha-D-galactose [RHEA:22168]
Other members. Genes: galT (DMO24_11575, A0A323V8T0)
